Isopentenyl diphosphate biosynthesis via mevalonate pathway in Sandaracinus amylolyticus

Class: Isoprenoid biosynthesis. Proteins placed by automatic annotation (unreviewed entries).

Other members. Genes: DB32_000805 (A0A0F6VZK3), DB32_000807 (A0A0F6VZV3)
